Pyruvate fermentation to lactate in Microbacterium hydrocarbonoxydans

Class: Fermentation. Proteins placed by automatic annotation (unreviewed entries).

Sub-pathway: (S)-lactate from pyruvate
Step 1 of 1: L-lactate dehydrogenase (EC 1.1.1.27). Genes: ldh2 (RS84_02850, A0A0M2HHR9), ldh (SAMN04489807_2843, A0A1H4PM65)
  (S)-lactate + NAD(+) = pyruvate + NADH + H(+) [RHEA:23444]
